# D-Amino acid metabolism - Vibrio mimicus
KEGG pathway vmi00470
Organism: Vibrio mimicus (Prokaryotes > Bacteria > other Gammaproteobacteria > Vibrio)
Genes are placed on KEGG's reference pathway by orthology. The organism may not use every step.
Class: Metabolism > Metabolism of other amino acids

Reactions:
- L-Arginine <=> D-Arginine (R00567, EC 5.1.1.10). Catalysed by amino-acid racemase: alr (AL543_15915).
- L-Alanine <=> D-Alanine (R00401, EC 5.1.1.1). Catalysed by alanine racemase: alr (AL543_10960).
- D-Alanine => D-Alanyl-D-alanine. ATP + 2 D-Alanine <=> ADP + Orthophosphate + D-Alanyl-D-alanine (R01150, EC 6.3.2.4). Catalysed by D-alanine-D-alanine ligase: AL543_04265.
- L-Glutamine <=> D-Glutamine (R00579, EC 5.1.1.10). Catalysed by amino-acid racemase: alr.
- D-Glutamine => D-Glutamate. D-Glutamine + H2O <=> D-Glutamate + Ammonia (R01579, EC 3.5.1.2). Catalysed by glutaminase: AL543_11505.
- D-Glutamate => UDP-N-acetylmuramoyl-L-alanyl-D-glutamate. ATP + UDP-N-acetylmuramoyl-L-alanine + D-Glutamate <=> ADP + Orthophosphate + UDP-N-acetylmuramoyl-L-alanyl-D-glutamate (R02783, EC 6.3.2.9). Catalysed by UDP-N-acetylmuramoylalanine--D-glutamate ligase: AL543_06810.
- L-Glutamate <=> D-Glutamate (R00260, EC 5.1.1.3). Catalysed by glutamate racemase: AL543_08680.
- L-Serine <=> D-Serine (R00589, EC 5.1.1.10). Catalysed by amino-acid racemase: alr.
- L-Ornithine <=> D-Ornithine (R00672, EC 5.1.1.10). Catalysed by amino-acid racemase: alr.
- D-Phenylalanine => Phenylpyruvate. D-Phenylalanine + H2O + Quinone <=> Phenylpyruvate + Ammonia + Hydroquinone (R01374, EC 1.4.5.1). Catalysed by D-amino-acid dehydrogenase: AL543_13200.
- L-Cysteine <=> D-Cysteine (R00903, EC 5.1.1.10). Catalysed by amino-acid racemase: alr.
- LL-2,6-Diaminoheptanedioate <=> meso-2,6-Diaminoheptanedioate (R02735, EC 5.1.1.7). Catalysed by diaminopimelate epimerase: AL543_08900.
- meso-2,6-Diaminoheptanedioate => L-Lysine. meso-2,6-Diaminoheptanedioate <=> L-Lysine + CO2 (R00451, EC 4.1.1.20). Catalysed by diaminopimelate decarboxylase: lysA (AL543_08905).
- L-Lysine <=> D-Lysine (R00460, EC 5.1.1.10). Catalysed by amino-acid racemase: alr.

Compounds on the reference map, across all species:
Pyruvate; L-Glutamate; 2-Oxoglutarate; Oxaloacetate; Glycine; L-Alanine; L-Lysine; L-Aspartate; L-Arginine; L-Glutamine; L-Serine; L-Methionine; L-Ornithine; L-Phenylalanine; Acetaldehyde; L-Cysteine; D-Alanine; Putrescine; L-Histidine; L-Proline; Phenylpyruvate; L-Threonine; D-Glutamate; D-Aspartate; 5-Aminopentanoate; 2,5-Dioxopentanoate; D-Ornithine; N-Acetyl-L-glutamate; LL-2,6-Diaminoheptanedioate; meso-2,6-Diaminoheptanedioate; UDP-N-acetylmuramoyl-L-alanyl-D-glutamate; D-Lysine; D-Serine; D-Proline; D-Arginine; D-Cysteine; D-Glutamine; D-Threonine; D-Methionine; D-Alanyl-D-alanine; 5-Amino-2-oxopentanoic acid; Hydroxyproline; 4-Methylthio-2-oxobutanoic acid; Bacitracin; Cadaverine; D-Lombricine; 5-Oxo-D-proline; D-Phenylalanine; N-Phospho-D-lombricine; 6-Amino-2-oxohexanoate; 2-Amino-4-oxopentanoic acid; cis-4-Hydroxy-D-proline; 1-Pyrroline-2-carboxylate; 5-Guanidino-2-oxopentanoate; 5-D-Glutamyl-D-glutamyl-peptide; (2R,4S)-2,4-Diaminopentanoate; O-D-Alanyl-poly(ribitol phosphate); 1-Pyrroline-4-hydroxy-2-carboxylate; D-Alanyl-alanyl-poly(glycerolphosphate); (2R,5S)-2,5-Diaminohexanoate; N-Acetyl-D-phenylalanine; 2-Amino-5-oxohexanoate; Linatine; 2-Oxo-4-hydroxy-5-aminovalerate; Pyrrole-2-carboxylate; D-Histidine; Staphylopine; (2S)-2-Amino-4-{[(1R)-1-carboxy-2-(1H-imidazol-4-yl)ethyl]amino}butanoate; N-Acetyl-D-glutamate

Related pathways:
- Glycolysis / Gluconeogenesis; Citrate cycle (TCA cycle); Alanine, aspartate and glutamate metabolism; Glycine, serine and threonine metabolism; Cysteine and methionine metabolism; Lysine biosynthesis; Lysine degradation; Arginine and proline metabolism; Histidine metabolism; Phenylalanine metabolism; Peptidoglycan biosynthesis; Pyruvate metabolism
